EMBL GEMs Renibacterium salmoninarum ATCC 33209: Glycine, serine, alanine, and threonine metabolism
Organism: Renibacterium salmoninarum ATCC 33209
4 reactions and 3 genes.
The model file names no subsystems; reactions are grouped by the subsystem or pathway that their identifiers have in BiGG, VMH, KEGG or MetaCyc, so a group may be only a fragment of its pathway.

1. Glycine C acetyltransferase  irreversible, EC 2.3.1.37
   L-2-Amino-3-oxobutanoate + CoA => Acetyl-CoA + Glycine  (cytosol)
   Genes: WP_012244722.1

2. HSDx, EC 1.1.1.3
   L-Homoserine + NAD+ <=> L-Aspartate 4-semialdehyde + H+ + NADH  (cytosol)
   Genes: WP_049758871.1

3. L-allo-Threonine Aldolase, EC 4.1.2.5
   L-Allo-threonine => Acetaldehyde + Glycine  (cytosol)
   Genes: WP_012245770.1

4. Threonine aldolase, EC 4.1.2.5
   L-Threonine => Acetaldehyde + Glycine  (cytosol)
   Genes: WP_012245770.1